Monobactam biosynthesis - Spirosoma montaniterrae
KEGG pathway smon00261
Organism: Spirosoma montaniterrae (Prokaryotes > Bacteria > Bacteroidota > Spirosoma)
Projected from a reference pathway through KEGG orthologs, so not all of it need apply to this organism.
Class: Metabolism > Biosynthesis of other secondary metabolites

Monobactams are beta-lactam antibiotics containing a monocyclic beta-lactam nucleus, which is structurally different from penicillin and cephalosporin core structures with another fused ring. This diagram shows biosynthesis of nocardicin A, a naturally occurring monobactam, via the pentapeptide formed by condensation of L-4-hydroxyphenylglycine (L-pHPG), L-arginine and L-serine. Other naturally occurring monobactams are also shown but the biosynthetic pathway is not yet fully characterized. Sulfazecin and other 3-aminomonobactamic acid derivatives are derived from serine or threonine, and tabtoxinine-beta-lactam is a phytotoxin. Aztreonam, a synthetic monobactam originally isolated as SQ 26,180 from Chromobacterium violaceum, is the first clinically used monobactam.

## Reactions
* L-Aspartate => 4-Phospho-L-aspartate. ATP + L-Aspartate <=> ADP + 4-Phospho-L-aspartate (R00480, EC 2.7.2.4). Catalysed by aspartate kinase: AWR27_20955, AWR27_21905; bifunctional aspartokinase / homoserine dehydrogenase 1: AWR27_24580.
* Sulfate => Adenylyl sulfate. ATP + Sulfate <=> Diphosphate + Adenylyl sulfate (R00529, EC 2.7.7.4). Catalysed by sulfate adenylyltransferase subunit 1: AWR27_05195; sulfate adenylyltransferase subunit 2: AWR27_05200.
* Pyruvate + L-Aspartate 4-semialdehyde => (2S,4S)-4-Hydroxy-2,3,4,5-tetrahydrodipicolinate. L-Aspartate 4-semialdehyde + Pyruvate <=> (2S,4S)-4-Hydroxy-2,3,4,5-tetrahydrodipicolinate + H2O (R10147, EC 4.3.3.7). Catalysed by 4-hydroxy-tetrahydrodipicolinate synthase: AWR27_09660, AWR27_12830.
* (2S,4S)-4-Hydroxy-2,3,4,5-tetrahydrodipicolinate => 2,3,4,5-Tetrahydrodipicolinate. 2,3,4,5-Tetrahydrodipicolinate + NAD+ + H2O <=> (2S,4S)-4-Hydroxy-2,3,4,5-tetrahydrodipicolinate + NADH + H+ (R04198, EC 1.17.1.8). Catalysed by 4-hydroxy-tetrahydrodipicolinate reductase: AWR27_12625.
* (2S,4S)-4-Hydroxy-2,3,4,5-tetrahydrodipicolinate => 2,3,4,5-Tetrahydrodipicolinate. 2,3,4,5-Tetrahydrodipicolinate + NADP+ + H2O <=> (2S,4S)-4-Hydroxy-2,3,4,5-tetrahydrodipicolinate + NADPH + H+ (R04199, EC 1.17.1.8). Catalysed by 4-hydroxy-tetrahydrodipicolinate reductase: AWR27_12625.

## Other genes on the map
* AWR27_17420: aspartate-semialdehyde dehydrogenase [K00133; EC 1.2.1.11]
